NAD(+) biosynthesis in Astatotilapia calliptera

Class: Cofactor biosynthesis. Proteins placed by automatic annotation (unreviewed entries).

Sub-pathway: nicotinamide D-ribonucleotide from 5-phospho-alpha-D-ribose 1-diphosphate and nicotinamide
Step 1 of 1: nicotinamide phosphoribosyltransferase (EC 2.4.2.12). Genes: NAMPT (A0A3P8N840)
  beta-nicotinamide D-ribonucleotide + diphosphate = 5-phospho-alpha-D-ribose 1-diphosphate + nicotinamide + H(+) [RHEA:16149]

Sub-pathway: nicotinate D-ribonucleotide from nicotinate
Step 1 of 1: nicotinate phosphoribosyltransferase (EC 6.3.4.21). Genes: NAPRT (A0A3P8QVW6)
  5-phospho-alpha-D-ribose 1-diphosphate + nicotinate + ATP + H2O = nicotinate beta-D-ribonucleotide + ADP + phosphate + diphosphate [RHEA:36163]

Sub-pathway: quinolinate from L-kynurenine
Step 1 of 3: kynurenine 3-monooxygenase (EC 1.14.13.9). Genes: KMO (A0A3P8QEE7)
  L-kynurenine + NADPH + O2 + H(+) = 3-hydroxy-L-kynurenine + NADP(+) + H2O [RHEA:20545]
Step 2 of 3: kynureninase (EC 3.7.1.3). Genes: KYNU (A0A3P8PWI4)
  L-kynurenine + H2O = anthranilate + L-alanine + H(+) [RHEA:16813]
  3-hydroxy-L-kynurenine + H2O = 3-hydroxyanthranilate + L-alanine + H(+) [RHEA:25143]
Step 2 of 3: kynureninase (EC 3.7.1.3). Genes: KYNU (A0A3P8PW94)
  3-hydroxy-L-kynurenine + H2O = 3-hydroxyanthranilate + L-alanine + H(+) [RHEA:25143]
  L-kynurenine + H2O = anthranilate + L-alanine + H(+) [RHEA:16813]

Sub-pathway: nicotinate D-ribonucleotide from quinolinate
Step 1 of 1: nicotinate-nucleotide diphosphorylase (carboxylating) (EC 2.4.2.19). Genes: QPRT (A0A3P8PCT5)
  nicotinate beta-D-ribonucleotide + CO2 + diphosphate = quinolinate + 5-phospho-alpha-D-ribose 1-diphosphate + 2 H(+) [RHEA:12733]

Sub-pathway: deamido-NAD(+) from nicotinate D-ribonucleotide
Step 1 of 1: nicotinate-nucleotide adenylyltransferase (EC 2.7.7.18); nicotinamide-nucleotide adenylyltransferase (EC 2.7.7.1). Genes: NMNAT3 (A0A3P8NXZ7), NMNAT2 (A0A3P8QTA4)
  nicotinate beta-D-ribonucleotide + ATP + H(+) = deamido-NAD(+) + diphosphate [RHEA:22860]
  beta-nicotinamide D-ribonucleotide + ATP + H(+) = diphosphate + NAD(+) [RHEA:21360]

Sub-pathway: NAD(+) from deamido-NAD(+) (L-Gln route)
Step 1 of 1: NAD(+) synthase (glutamine-hydrolyzing) (EC 6.3.5.1). Genes: NADSYN1 (A0A3P8N706)
  deamido-NAD(+) + L-glutamine + ATP + H2O = L-glutamate + AMP + diphosphate + NAD(+) + H(+) [RHEA:24384]
